XMP biosynthesis via de novo pathway in Paenibacillus lutrae

Class: Purine metabolism. Proteins placed by automatic annotation (unreviewed entries).

Sub-pathway: XMP from IMP
Step 1 of 1: IMP dehydrogenase (EC 1.1.1.205). Genes: guaB (EDM21_23550, A0A7X3FMI7)
  IMP + NAD(+) + H2O = XMP + NADH + H(+) [RHEA:11708]
